MapMan bin: Amino acid metabolism > amino acid degradation > cysteine > mercaptopyruvate sulfurtransferase
Species: Arabidopsis thaliana
Database: MapMan bin assignment (MapMan store resource 532)
Identifier: 4.6.6.1
Parent bin: Amino acid metabolism > amino acid degradation > cysteine

Genes assigned to this bin (2):
- MST1 (mercaptopyruvate sulfurtransferase 1)
- RDH2 (rhodanese homologue 2)
